Organism: Streptomonospora litoralis. Proteins placed by automatic annotation (unreviewed entries).

Other members. Genes: pafA (EKD16_11915, A0A4P6Q0K6)

Pathway: protein pupylation (protein modification) in Streptomonospora litoralis.
